Lysine biosynthesis I

Organism: Brassica napus
Source: Plant Reactome R-BNA-1119273; GO: obsolete L-lysine biosynthetic process via diaminopimelate and N-succinyl-2-amino-6-ketopimelate (GO:0033359)

Inferred computationally, by protein orthology, from the curated rice pathway; names of forms and residue numbers follow that pathway's proteins.

Parent pathway: Amino acid biosynthesis

Steps, following the curated links (steps without a link are placed after those that make their inputs):

Reaction 1: aspartate kinase
Equation: L-Asp + ATP → L-aspartyl-4-phosphate + ADP
Compartment: cytosol
Catalyst: aspartate kinase, aspartate kinase activity (EC 2.7.2.4)
Where:
  L-Asp = L-aspartate(1-)
  L-aspartyl-4-phosphate = 4-phospho-L-aspartic acid
  aspartate kinase = any of Homologues of aspartokinase (LOC_OS03G63330.1), Homologues of bifunctional aspartokinase/homoserine dehydrogenase (LOC_OS08G25390.1)
  Homologues of aspartokinase (LOC_OS03G63330.1) = any of GSBRNA2T00031483001, GSBRNA2T00143393001, GSBRNA2T00129963001, GSBRNA2T00013032001, GSBRNA2T00140371001, GSBRNA2T00151923001, GSBRNA2T00135675001, GSBRNA2T00122769001
  Homologues of bifunctional aspartokinase/homoserine dehydrogenase (LOC_OS08G25390.1) = any of LOC111198129, LOC106366709, LOC106437630, LOC106365919
Leads to: step 2
Leads on, in another pathway, to: aspartate-semialdehyde dehydrogenase plastidic (in Lysine biosynthesis VI)

Reaction 2: aspartate-semialdehyde dehydrogenase
Equation: L-aspartyl-4-phosphate + NADPH + H+ → L-aspartate-semialdehyde + NADP+ + Pi
Compartment: cytosol
Catalyst: aspartate-semialdehyde dehydrogenase, aspartate-semialdehyde dehydrogenase (NADP+) activity (EC 1.2.1.11)
Where:
  L-aspartate-semialdehyde = L-aspartic 4-semialdehyde
  aspartate-semialdehyde dehydrogenase = any of Homologues of semialdehyde dehydrogenase (LOC_OS03G42110.1), Homologues of semialdehyde dehydrogenase (LOC_OS03G55280.1)
  Homologues of semialdehyde dehydrogenase (LOC_OS03G42110.1) = any of GSBRNA2T00033399001, LOC106358554, GSBRNA2T00081863001
  Homologues of semialdehyde dehydrogenase (LOC_OS03G55280.1) = any of LOC106362122, LOC106402271, LOC106382317, LOC106346612
Leads to: step 3
Leads on, in another pathway, to: homoserine dehydrogenase (in Homoserine biosynthesis)

Reaction 3: dihydrodipicolinate synthase
Equation: L-aspartate-semialdehyde + PYR → L-2,3-dihydrodipicolinate + 2 H2O
Compartment: cytosol
Catalyst: Homologues of dihydrodipicolinate synthase (LOC_OS04G48540.1), 4-hydroxy-tetrahydrodipicolinate synthase activity (EC 4.3.3.7)
Where:
  PYR = pyruvate
  L-2,3-dihydrodipicolinate = (S)-2,3-dihydrodipicolinic acid
  Homologues of dihydrodipicolinate synthase (LOC_OS04G48540.1) = any of LOC106445044, LOC106396899, GSBRNA2T00006773001, LOC106452154, LOC106405353, LOC111213954, LOC106392062, GSBRNA2T00116708001
Leads to: step 4
Leads on, in another pathway, to: dihydrodipicolinate reductase plastidic (in Lysine biosynthesis VI)

Reaction 4: dihydrodipicolinate reductase
Equation: L-2,3-dihydrodipicolinate + NAD(P)H + H+ → tetrahydrodipicolinate + NAD(P)+
Compartment: cytosol
Catalyst: dihydrodipicolinate reductase, 4-hydroxy-tetrahydrodipicolinate reductase activity (EC 1.17.1.8)
Where:
  NAD(P)H = any of NADH, NADPH
  tetrahydrodipicolinate = (S)-2,3,4,5-tetrahydrodipicolinate(2-)
  NAD(P)+ = any of NAD+, NADP+
  dihydrodipicolinate reductase = any of Homologues of dihydrodipicolinate reductase (LOC_OS03G02570.1), Homologues of semialdehyde dehydrogenase (LOC_OS03G42110.1), Homologues of dihydrodipicolinate reductase (LOC_OS02G24020.1), Homologues of uncharacterized protein ycf39 (LOC_OS08G44000.1), Homologues of glyceraldehyde-3-phosphate dehydrogenase (LOC_OS04G40950.1), Homologues of glyceraldehyde-3-phosphate dehydrogenase (LOC_OS06G45590.1), Homologues of glyceraldehyde-3-phosphate dehydrogenase (LOC_OS08G03290.1)
  Homologues of dihydrodipicolinate reductase (LOC_OS03G02570.1) = any of GSBRNA2T00066748001, LOC106416286
  Homologues of dihydrodipicolinate reductase (LOC_OS02G24020.1) = any of LOC106391812, LOC106438204, LOC106388057, GSBRNA2T00045154001
  Homologues of uncharacterized protein ycf39 (LOC_OS08G44000.1) = any of LOC106434635, LOC106421808
  Homologues of glyceraldehyde-3-phosphate dehydrogenase (LOC_OS04G40950.1) = any of GSBRNA2T00092896001, GSBRNA2T00015321001, GSBRNA2T00044567001, GSBRNA2T00096086001, GSBRNA2T00153727001, GSBRNA2T00111966001, GSBRNA2T00044509001, GSBRNA2T00090500001, GSBRNA2T00105484001, GSBRNA2T00075637001, GSBRNA2T00015275001, GSBRNA2T00035531001
  Homologues of glyceraldehyde-3-phosphate dehydrogenase (LOC_OS06G45590.1) = any of LOC106406867, LOC106429670, LOC106390166, GSBRNA2T00099206001, LOC106381508, LOC106346782
  Homologues of glyceraldehyde-3-phosphate dehydrogenase (LOC_OS08G03290.1) = any of GSBRNA2T00092896001, GSBRNA2T00015321001, GSBRNA2T00044567001, GSBRNA2T00044509001, GSBRNA2T00111966001, GSBRNA2T00153727001, GSBRNA2T00090500001, GSBRNA2T00105484001, GSBRNA2T00035531001, GSBRNA2T00075637001, GSBRNA2T00015275001, GSBRNA2T00096086001
Leads on, in another pathway, to: diaminopimelate aminotransferase plastidic (in Lysine biosynthesis VI)

Reaction 5: diaminopimelate decarboxylase
Equation: meso-diaminopimelate → CO2 + L-Lys
Compartment: cytosol
Catalyst: Homologues of pyridoxal-dependent decarboxylase protein (LOC_OS02G24354.1), diaminopimelate decarboxylase activity (EC 4.1.1.20)
Where:
  meso-diaminopimelate = meso-2,6-diaminopimelic acid
  L-Lys = L-lysinium(1+)
  Homologues of pyridoxal-dependent decarboxylase protein (LOC_OS02G24354.1) = any of GSBRNA2T00129838001, GSBRNA2T00135761001, GSBRNA2T00023550001, LOC106430932, GSBRNA2T00104141001, LOC106358514

Members (59): GSBRNA2T00006773001, GSBRNA2T00013032001, GSBRNA2T00015275001, GSBRNA2T00015321001, GSBRNA2T00023550001, GSBRNA2T00031483001, GSBRNA2T00033399001, GSBRNA2T00035531001, GSBRNA2T00044509001, GSBRNA2T00044567001, GSBRNA2T00045154001, GSBRNA2T00066748001, GSBRNA2T00075637001, GSBRNA2T00081863001, GSBRNA2T00090500001, GSBRNA2T00092896001, GSBRNA2T00096086001, GSBRNA2T00099206001, GSBRNA2T00104141001, GSBRNA2T00105484001, GSBRNA2T00111966001, GSBRNA2T00116708001, GSBRNA2T00122769001, GSBRNA2T00129838001, GSBRNA2T00129963001, GSBRNA2T00135675001, GSBRNA2T00135761001, GSBRNA2T00140371001, GSBRNA2T00143393001, GSBRNA2T00151923001, GSBRNA2T00153727001, LOC106346612, LOC106346782, LOC106358514, LOC106358554, LOC106362122, LOC106365919, LOC106366709, LOC106381508, LOC106382317, LOC106388057, LOC106390166, LOC106391812, LOC106392062, LOC106396899, LOC106402271, LOC106405353, LOC106406867, LOC106416286, LOC106421808, LOC106429670, LOC106430932, LOC106434635, LOC106437630, LOC106438204, LOC106445044, LOC106452154, LOC111198129, LOC111213954